MapMan bin: Protein homeostasis > autophagy > phagophore expansion > ATG8-binding cargo receptor activities > cargo receptor protein (ATI3)
Species: Daucus carota
Database: MapMan bin assignment (PLAZA 5.0)
Identifier: 19.3.3.1.3
Parent bin: Protein homeostasis > autophagy > phagophore expansion > ATG8-binding cargo receptor activities

Genes assigned to this bin (3):
- DCAR_004015
- DCAR_013061
- DCAR_013145
